# Glutathione metabolism - Kutzneria sp. CA-103260
KEGG pathway kut00480
Organism: Kutzneria sp. CA-103260 (Prokaryotes > Bacteria > Actinomycetota > Kutzneria)
Projected from a reference pathway through KEGG orthologs, so not all of it need apply to this organism.
Class: Metabolism > Metabolism of other amino acids

Reactions
  L-Glutamate => gamma-L-Glutamyl-L-cysteine. ATP + L-Glutamate + L-Cysteine <=> ADP + Orthophosphate + gamma-L-Glutamyl-L-cysteine (R00894, EC 6.3.2.2). Catalysed by glutamate---cysteine ligase: gshA_3 (JJ691_43100); glutamate---cysteine ligase / carboxylate-amine ligase: ybdK (JJ691_39480).
  5-Oxoproline => L-Glutamate. ATP + 5-Oxoproline + 2 H2O <=> ADP + Orthophosphate + L-Glutamate (R00251, EC 3.5.2.9). Catalysed by 5-oxoprolinase (ATP-hydrolysing) subunit A: JJ691_59820.
  Glutathione => Glutathione disulfide. Hydrogen peroxide + 2 Glutathione <=> Glutathione disulfide + 2 H2O (R00274, EC 1.11.1.9). Catalysed by glutathione peroxidase: JJ691_01760.
  Glutathione => Cys-Gly + L-Glutamate. Glutathione + H2O <=> Cys-Gly + L-Glutamate (R00494, EC 3.4.19.13). Catalysed by gamma-glutamyltranspeptidase / glutathione hydrolase: ggt_1 (JJ691_11300), ggt_2 (JJ691_24280), ggt_3 (JJ691_77010).
  Cys-Gly => Glycine + L-Cysteine. Cys-Gly + H2O <=> L-Cysteine + Glycine (R00899, EC 3.4.11.1, 3.4.11.2). Catalysed by leucyl aminopeptidase: pepA_1 (JJ691_55420), pepA_2 (JJ691_68280); aminopeptidase N: pepN (JJ691_58710).
  Glutathione + L-Amino acid => (5-L-Glutamyl)-L-amino acid + Cys-Gly. Glutathione + L-Amino acid <=> Cys-Gly + (5-L-Glutamyl)-L-amino acid (R01262, EC 2.3.2.2). Catalysed by gamma-glutamyltranspeptidase / glutathione hydrolase: ggt_1, ggt_2, ggt_3.
  R-S-Glutathione => R-S-Cysteinylglycine + L-Glutamate. R-S-Glutathione + H2O <=> R-S-Cysteinylglycine + L-Glutamate (R03916, EC 2.3.2.2). Catalysed by gamma-glutamyltranspeptidase / glutathione hydrolase: ggt_1, ggt_2, ggt_3.
  R-S-Cysteinylglycine => S-Substituted L-cysteine + Glycine. R-S-Cysteinylglycine + H2O <=> S-Substituted L-cysteine + Glycine (R04951, EC 3.4.11.1, 3.4.11.2). Catalysed by leucyl aminopeptidase: pepA_1, pepA_2; aminopeptidase N: pepN.
  NADP+ => NADPH. Isocitrate + NADP+ <=> 2-Oxoglutarate + CO2 + NADPH + H+ (R00267, EC 1.1.1.42). Catalysed by isocitrate dehydrogenase: icd (JJ691_85730).
  NADP+ => NADPH. 6-Phospho-D-gluconate + NADP+ <=> D-Ribulose 5-phosphate + CO2 + NADPH + H+ (R01528, EC 1.1.1.44). Catalysed by 6-phosphogluconate dehydrogenase: gnd_1 (JJ691_77660), gnd_2 (JJ691_95940).
  NADP+ => NADPH. beta-D-Glucose 6-phosphate + NADP+ <=> D-Glucono-1,5-lactone 6-phosphate + NADPH + H+ (R02736, EC 1.1.1.363, 1.1.1.49). Catalysed by glucose-6-phosphate 1-dehydrogenase: zwf (JJ691_44410), JJ691_66140.
  L-Ornithine => Putrescine. L-Ornithine <=> Putrescine + CO2 (R00670, EC 4.1.1.17). Catalysed by ornithine decarboxylase: speC (JJ691_03610).
  Putrescine => Spermidine. S-Adenosylmethioninamine + Putrescine <=> 5'-Methylthioadenosine + Spermidine (R01920, EC 2.5.1.16). Catalysed by spermidine synthase: speE (JJ691_03590).
  Cadaverine => Aminopropylcadaverine. S-Adenosylmethioninamine + Cadaverine <=> 5'-Methylthioadenosine + Aminopropylcadaverine (R08359, EC 2.5.1.16). Catalysed by spermidine synthase: speE.
